Pathway: Tryptophan metabolism - Ralstonia mannitolilytica
KEGG pathway rmn00380
Organism: Ralstonia mannitolilytica (Prokaryotes > Bacteria > Betaproteobacteria > Ralstonia)
Genes are placed on KEGG's reference pathway by orthology. The organism may not use every step.
Only part of this genome's gene assignments is listed here.
Class: Metabolism > Amino acid metabolism

[Reactions]
L-Tryptophan => L-Formylkynurenine. L-Tryptophan + Oxygen <=> L-Formylkynurenine (R00678, EC 1.13.11.11). Catalysed by tryptophan 2,3-dioxygenase: TK49_08475.
L-Formylkynurenine => L-Kynurenine. L-Formylkynurenine + H2O <=> Formate + L-Kynurenine (R01959, EC 3.5.1.9). Catalysed by arylformamidase: TK49_08485.
3-Hydroxy-L-kynurenine => 3-Hydroxyanthranilate. 3-Hydroxy-L-kynurenine + H2O <=> 3-Hydroxyanthranilate + L-Alanine (R02668, EC 3.7.1.3). Catalysed by kynureninase: TK49_08480.
3-Hydroxyanthranilate => Cinnavalininate. 2 3-Hydroxyanthranilate + 4 Oxygen <=> Cinnavalininate + 2 Superoxide + 2 Hydrogen peroxide + 2 H+ (R02670, EC 1.11.1.21). Catalysed by catalase-peroxidase: TK49_16375.
Indole-3-acetaldehyde => Indole-3-acetate. Indole-3-acetaldehyde + NAD+ + H2O <=> Indole-3-acetate + NADH + H+ (R02678, EC 1.2.1.3). Catalysed by aldehyde dehydrogenase (NAD+): TK49_11795, TK49_12880, TK49_15035.
(Indol-3-yl)acetamide => Indole-3-acetate. (Indol-3-yl)acetamide + H2O <=> Indole-3-acetate + Ammonia (R03096, EC 3.5.1.4). Catalysed by amidase: TK49_11595.
L-Formylkynurenine => Formylanthranilate. L-Formylkynurenine + H2O <=> Formylanthranilate + L-Alanine (R03936, EC 3.7.1.3). Catalysed by kynureninase: TK49_08480.
Formylanthranilate => Anthranilate. Formylanthranilate + H2O <=> Formate + Anthranilate (R00988, EC 3.5.1.9). Catalysed by arylformamidase: TK49_08485.
L-Kynurenine => Anthranilate. L-Kynurenine + H2O <=> Anthranilate + L-Alanine (R00987, EC 3.7.1.3). Catalysed by kynureninase: TK49_08480.
2-Oxoadipate => Glutaryl-CoA. 2-Oxoadipate + CoA + NAD+ <=> Glutaryl-CoA + CO2 + NADH + H+ (R01933, EC 1.2.1.-). Catalysed by dihydrolipoyl dehydrogenase: TK49_10495, TK49_12355; 2-oxoglutarate dehydrogenase E2 component (dihydrolipoamide succinyltransferase): TK49_10490.
Glutaryl-CoA => Crotonoyl-CoA. Glutaryl-CoA + Electron-transferring flavoprotein <=> Crotonoyl-CoA + Reduced electron-transferring flavoprotein + CO2 (R02488, EC 1.3.8.6). Catalysed by glutaryl-CoA dehydrogenase: TK49_08465.
Crotonoyl-CoA => (S)-3-Hydroxybutanoyl-CoA. (S)-3-Hydroxybutanoyl-CoA <=> Crotonoyl-CoA + H2O (R03026, EC 4.2.1.17). Catalysed by enoyl-CoA hydratase: TK49_00005.
Acetoacetyl-CoA => Acetyl-CoA. 2 Acetyl-CoA <=> CoA + Acetoacetyl-CoA (R00238, EC 2.3.1.16, 2.3.1.9). Catalysed by acetyl-CoA C-acetyltransferase: TK49_04400, TK49_05775, TK49_11425, TK49_12180, TK49_12205.
5-Hydroxy-N-formylkynurenine => 5-Hydroxykynurenine. 5-Hydroxy-N-formylkynurenine + H2O <=> 5-Hydroxykynurenine + Formate (R04911, EC 3.5.1.9). Catalysed by arylformamidase: TK49_08485.
5-Hydroxyindoleacetaldehyde => 5-Hydroxyindoleacetate. 5-Hydroxyindoleacetaldehyde + NAD+ + H2O <=> 5-Hydroxyindoleacetate + H+ + NADH (R04903, EC 1.2.1.3). Catalysed by aldehyde dehydrogenase (NAD+): TK49_11795, TK49_12880, TK49_15035.
Melatonin => 6-Hydroxymelatonin. Melatonin + [Reduced NADPH---hemoprotein reductase] + Oxygen <=> 6-Hydroxymelatonin + [Oxidized NADPH---hemoprotein reductase] + H2O (R03629, EC 1.14.14.1). Catalysed by cytochrome P450 / NADPH-cytochrome P450 reductase: TK49_21945.
